Organism: Silvanigrella aquatica. Proteins placed by automatic annotation (unreviewed entries).

Sub-pathway: AMP from IMP
Step 1 of 2: adenylosuccinate synthase (EC 6.3.4.4). Genes: purA (AXG55_09420, A0A1L4D1Q0)
  IMP + L-aspartate + GTP = N(6)-(1,2-dicarboxyethyl)-AMP + GDP + phosphate + 2 H(+) [RHEA:15753]
Step 2 of 2: adenylosuccinate lyase (EC 4.3.2.2). Genes: AXG55_05555 (A0A1L4CZM2)
  N(6)-(1,2-dicarboxyethyl)-AMP = fumarate + AMP [RHEA:16853]
  (2S)-2-[5-amino-1-(5-phospho-beta-D-ribosyl)imidazole-4-carboxamido]succinate = 5-amino-1-(5-phospho-beta-D-ribosyl)imidazole-4-carboxamide + fumarate [RHEA:23920]

Pathway: AMP biosynthesis via de novo pathway (purine metabolism) in Silvanigrella aquatica.
